# Hypertrophic cardiomyopathy - Myotis davidii (David's myotis)
KEGG pathway myd05410
Organism: Myotis davidii (David's myotis) (Eukaryotes > Animals > Mammals > Chiroptera)
The steps and any description are KEGG's general ones. This genome's genes are matched to them by orthology.
Class: Human Diseases > Cardiovascular disease

Interactions and regulation (reference wiring, genes placed by orthology)
LAMA2/LAMA1 binds DAG1.
DAG1 binds DAG1.
ITGB1 group (ITGB1, ITGB3, ITGB4, ITGB5, ITGB6, ITGB7, ITGB8) binds ACTG1/ACTB.
SSPN binds the complex of SGCD + SGCG/SGCZ + SGCB + SGCA/SGCE.
DTNA binds the complex of SNTA1/SNTB1 + NOS1.
CAV3 binds NOS1.
TNNC1 binds TNNI3.
TNNI3 binds ACTC1.
ACTC1 binds TPM1 group (TPM1, TPM2, TPM3, TPM4, 102751364 [TPM3]) and MYH6/MYH7.
MYH6/MYH7 binds MYL3 and MYL2.
MYBPC3 binds MYH6/MYH7.

Genes
ACE (102756093): angiotensin I converting enzyme [K01283; EC 3.4.15.1]
TNF (102758774): tumor necrosis factor [K03156]
CACNA1C (102753812): calcium voltage-gated channel subunit alpha1 C [K04850]
CACNA1D (102761441): calcium voltage-gated channel subunit alpha1 D [K04851]
CACNA1F (102771414): calcium voltage-gated channel subunit alpha1 F [K04853]
CACNA1S (102760374): calcium voltage-gated channel subunit alpha1 S [K04857]
CACNA2D1 (102774068): calcium voltage-gated channel auxiliary subunit alpha2delta 1 [K04858]
CACNA2D3 (102763556): calcium voltage-gated channel auxiliary subunit alpha2delta 3 [K04860]
CACNA2D4 (102752991): calcium voltage-gated channel auxiliary subunit alpha2delta 4 [K04861]
CACNB1 (102757287): calcium voltage-gated channel auxiliary subunit beta 1 [K04862]
CACNB2 (102767759): calcium voltage-gated channel auxiliary subunit beta 2 [K04863]
CACNB3 (102765261): calcium voltage-gated channel auxiliary subunit beta 3 [K04864]
CACNB4 (102752339): calcium voltage-gated channel auxiliary subunit beta 4 [K04865]
CACNG1 (102761083): calcium voltage-gated channel auxiliary subunit gamma 1 [K04866]
CACNG2 (102769959): calcium voltage-gated channel auxiliary subunit gamma 2 [K04867]
CACNG3 (102775081): calcium voltage-gated channel auxiliary subunit gamma 3 [K04868]
CACNG4 (102760798): calcium voltage-gated channel auxiliary subunit gamma 4 [K04869]
CACNG5 (102765943): calcium voltage-gated channel auxiliary subunit gamma 5 [K04870]
CACNG6 (102755466): calcium voltage-gated channel auxiliary subunit gamma 6 [K04871]
CACNG7 (102755749): voltage-dependent calcium channel gamma-7 subunit [K04872]
RYR2 (102765493): ryanodine receptor 2 [K04962]
IL6 (102760336): interleukin 6 [K05405]
IGF1 (102752580): insulin like growth factor 1 [K05459]
LAMA2 (102770077): laminin subunit alpha 2 [K05637]
LAMA1 (102773720): laminin subunit alpha 1 [K05637]
ACTG1 (102766109): actin gamma 1 [K05692]
ACTB (102772396): actin beta [K05692]
ITGB1 (102757018): integrin subunit beta 1 [K05719]
SLC8A2 (102755776): solute carrier family 8 member A2 [K05849]
SLC8A3 (102758739): solute carrier family 8 member A3 [K05849]
SLC8A1 (102759624): solute carrier family 8 member A1 [K05849]
102766425: sodium/calcium exchanger 1 [K05849]
ATP2A2 (102752108): ATPase sarcoplasmic/endoplasmic reticulum Ca2+ transporting 2 [K05853; EC 7.2.2.10]
ATP2A1 (102759159): ATPase sarcoplasmic/endoplasmic reticulum Ca2+ transporting 1 [K05853; EC 7.2.2.10]
ATP2A3 (102759459): ATPase sarcoplasmic/endoplasmic reticulum Ca2+ transporting 3 [K05853; EC 7.2.2.10]
TNNC1 (102763246): troponin C1, slow skeletal and cardiac type [K05865]
DAG1 (102768170): dystroglycan 1 [K06265]
ITGA2B (102767172): integrin subunit alpha 2b [K06476]
ITGA1 (102759756): integrin subunit alpha 1 [K06480]
ITGA2 (102760052): integrin subunit alpha 2 [K06481]
ITGA3 (102751287): integrin subunit alpha 3 [K06482]
ITGA4 (102765676): integrin subunit alpha 4 [K06483]
ITGA5 (102775400): integrin subunit alpha 5 [K06484]
ITGA6 (102771141): integrin subunit alpha 6 [K06485]
ITGAV (102763517): integrin subunit alpha V [K06487]
ITGB3 (102761706): integrin subunit beta 3 [K06493]
ITGB4 (102761395): integrin subunit beta 4 [K06525]
ITGA7 (102773890): integrin subunit alpha 7 [K06583]
ITGA8 (102760985): integrin subunit alpha 8 [K06584]
ITGA9 (102760930): integrin subunit alpha 9 [K06585]
ITGA10 (102772965): integrin subunit alpha 10 [K06586]
ITGB5 (102754300): integrin subunit beta 5 [K06588]
ITGB6 (102758665): integrin subunit beta 6 [K06589]
ITGB7 (102754396): integrin subunit beta 7 [K06590]
ITGB8 (102762898): integrin subunit beta 8 [K06591]
PRKAA1 (102759339): protein kinase AMP-activated catalytic subunit alpha 1 [K07198; EC 2.7.11.31]
PRKAA2 (102774877): protein kinase AMP-activated catalytic subunit alpha 2 [K07198; EC 2.7.11.31]
PRKAB2 (102766305): protein kinase AMP-activated non-catalytic subunit beta 2 [K07199]
PRKAB1 (102768765): protein kinase AMP-activated non-catalytic subunit beta 1 [K07199]
PRKAG2 (102759388): protein kinase AMP-activated non-catalytic subunit gamma 2 [K07200]
PRKAG3 (102761682): protein kinase AMP-activated non-catalytic subunit gamma 3 [K07200]
PRKAG1 (102762694): protein kinase AMP-activated non-catalytic subunit gamma 1 [K07200]
DES (102760351): desmin [K07610]
102751364: tropomyosin 3 [K09290]
TPM3 (102773123): tropomyosin 3 [K09290]
MYL2 (102754925): myosin light chain 2 [K10351]
TPM1 (102760570): tropomyosin 1 [K10373]
TPM2 (102763768): tropomyosin 2 [K10374]
TPM4 (102754728): tropomyosin 4 [K10375]
TNNI3 (102759613): troponin I, cardiac muscle [K12044]
ACTC1 (102763375): actin, alpha cardiac muscle [K12314]
SGCD (102753316): delta-sarcoglycan [K12563]
SGCG (102759333): gamma-sarcoglycan [K12564]
SGCA (102774729): alpha-sarcoglycan [K12565]
SGCB (102766889): beta-sarcoglycan [K12566]
TTN (102766243): titin [K12567; EC 2.7.11.1]
MYBPC3 (102769548): myosin-binding protein C, cardiac-type [K12568]
EMD (102764557): emerin [K12569]
LMNA (102769953): lamin A/C [K12641]
MYL3 (102768945): myosin light chain 3 [K12749]
CAV3 (102754131): caveolin 3 [K12959]
NOS1 (102763635): nitric oxide synthase 1 [K13240; EC 1.14.13.39]
TGFB1 (102752983): transforming growth factor beta 1 [K13375]
TGFB2 (102755920): transforming growth factor beta 2 [K13376]
TGFB3 (102767291): transforming growth factor beta 3 [K13377]
EDN1 (102756144): endothelin 1 [K16366]
MYH6 (102759546): myosin heavy chain 6/7 [K17751]
MYH7 (102763864): myosin heavy chain 6/7 [K17751]
SSPN (102756275): sarcospan [K22194]
SNTA1 (102759304): alpha-syntrophin [K24063]
SNTB1 (102774790): beta-syntrophin [K24064]
DTNA (102756969): dystrobrevin alpha [K26998]
SGCE (102771232): epsilon-sarcoglycan [K27061]
SGCZ (102763432): zeta-sarcoglycan [K27062]
